Pathway: Arginine biosynthesis - Pleurocapsa sp. PCC 7327
KEGG pathway plp00220
Organism: Pleurocapsa sp. PCC 7327 (Prokaryotes > Bacteria > Cyanobacteriota > Pleurocapsa)
Derived from the reference map by orthology, which does not show that the pathway is active here.
Class: Metabolism > Amino acid metabolism

[Ornithine biosynthesis, glutamate => ornithine (module M00028, complete in this genome)]
Step 1: L-Glutamate => N-Acetyl-L-glutamate. Acetyl-CoA + L-Glutamate <=> CoA + N-Acetyl-L-glutamate (R00259, EC 2.3.1.1). Catalysed by amino-acid N-acetyltransferase: Ple7327_1184; glutamate N-acetyltransferase / amino-acid N-acetyltransferase: Ple7327_1076.
Step 2: N-Acetyl-L-glutamate => N-Acetyl-L-glutamate 5-phosphate. ATP + N-Acetyl-L-glutamate <=> ADP + N-Acetyl-L-glutamate 5-phosphate (R02649, EC 2.7.2.8). Catalysed by acetylglutamate kinase: Ple7327_4482.
Step 3: N-Acetyl-L-glutamate 5-phosphate => N-Acetyl-L-glutamate 5-semialdehyde. N-Acetyl-L-glutamate 5-semialdehyde + Orthophosphate + NADP+ <=> N-Acetyl-L-glutamate 5-phosphate + NADPH + H+ (R03443, EC 1.2.1.38). Catalysed by N-acetyl-gamma-glutamyl-phosphate reductase: Ple7327_3747.
Step 4: N-Acetyl-L-glutamate 5-semialdehyde => N-Acetylornithine. N-Acetylornithine + 2-Oxoglutarate <=> N-Acetyl-L-glutamate 5-semialdehyde + L-Glutamate (R02283, EC 2.6.1.11). Catalysed by acetylornithine/N-succinyldiaminopimelate aminotransferase: Ple7327_2928.
Step 5: N-Acetylornithine <=> L-Ornithine. N-Acetylornithine + L-Glutamate <=> L-Ornithine + N-Acetyl-L-glutamate (R02282, EC 2.3.1.35). Catalysed by glutamate N-acetyltransferase / amino-acid N-acetyltransferase: Ple7327_1076.

[Ornithine-ammonia cycle (module M00978, complete in this genome)]
Step 1: Ammonia => L-Glutamine. ATP + L-Glutamate + Ammonia <=> ADP + Orthophosphate + L-Glutamine (R00253, EC 6.3.1.2). Catalysed by glutamine synthetase: Ple7327_2370.
Step 2: L-Glutamine => Carbamoyl phosphate. 2 ATP + L-Glutamine + HCO3- + H2O <=> 2 ADP + Orthophosphate + L-Glutamate + Carbamoyl phosphate (R00575, EC 6.3.5.5). Catalysed by carbamoyl-phosphate synthase large subunit: Ple7327_3892; carbamoyl-phosphate synthase small subunit: Ple7327_2956.
Step 3: Carbamoyl phosphate => L-Citrulline. Carbamoyl phosphate + L-Ornithine <=> Orthophosphate + L-Citrulline (R01398, EC 2.1.3.3). Catalysed by ornithine carbamoyltransferase: Ple7327_2698.
Step 4: L-Citrulline => N-(L-Arginino)succinate. ATP + L-Citrulline + L-Aspartate <=> AMP + Diphosphate + N-(L-Arginino)succinate (R01954, EC 6.3.4.5). Catalysed by argininosuccinate synthase: Ple7327_2471.
Step 5: N-(L-Arginino)succinate => L-Arginine. N-(L-Arginino)succinate <=> Fumarate + L-Arginine (R01086, EC 4.3.2.1). Catalysed by argininosuccinate lyase: Ple7327_2708.
Step 6: L-Arginine => CO2 + Ammonia. Reaction R13308. No gene is listed for this step.

[Further reactions]
- L-Glutamate <=> Ammonia. L-Glutamate + NADP+ + H2O <=> 2-Oxoglutarate + Ammonia + NADPH + H+ (R00248, EC 1.4.1.4). Catalysed by glutamate dehydrogenase (NADP+): Ple7327_0954.
- L-Glutamine => Ammonia. L-Glutamine + H2O <=> L-Glutamate + Ammonia (R00256, EC 3.5.1.2). Catalysed by phosphoribosylformylglycinamidine synthase subunit PurQ / glutaminase: Ple7327_3081.
- Urea => Ammonia + HCO3-. Urea + 2 H2O <=> HCO3- + 2 Ammonia (R13420, EC 3.5.1.5). Catalysed by urease subunit alpha: Ple7327_2516; urease subunit beta: Ple7327_1682; urease subunit gamma: Ple7327_4111.
- 2-Oxoglutarate => L-Glutamate. L-Aspartate + 2-Oxoglutarate <=> Oxaloacetate + L-Glutamate (R00355, EC 2.6.1.1). Catalysed by aspartate aminotransferase: Ple7327_3844, Ple7327_0425.

[Modules complete in this genome]
- Ornithine biosynthesis, glutamate => ornithine (M00028)
- Arginine biosynthesis, ornithine => arginine (M00844)
- Ornithine-ammonia cycle (M00978)
